One subsystem of EMBL GEMs Yuhushiella deserti CGMCC 4 5579, a genome-scale metabolic model of Yuhushiella deserti CGMCC 4 5579: 5 reactions and 4 genes.
The model file names no subsystems; reactions are grouped by the subsystem or pathway that their identifiers have in BiGG, VMH, KEGG or MetaCyc, so a group may be only a fragment of its pathway.

1. Acetyl CoA C acyltransferase  decanoyl CoA, EC 2.3.1.16
   Acetyl-CoA + Decanoyl CoA ⇌ 3-Oxododecanoyl-CoA + CoA  (cytosol)
   Genes: WP_092529184.1

2. Acetyl CoA C acyltransferase  dodecanoyl CoA
   Acetyl-CoA + Dodecanoyl CoA n C120CoA ⇌ 3-Oxotetradecanoyl-CoA + CoA  (cytosol)
   Genes: WP_092529184.1

3. Acyl CoA dehydrogenase  2 methylbutnoyl CoA, EC 1.3.99.2
   O2 + 2 2-Methylbutanoyl-CoA → 2 H2O + 2 Trans-2-Methylbut-2-enoyl-CoA  (cytosol)
   Genes: WP_092528984.1 or WP_092529424.1

4. Acyl CoA dehydrogenase  decanoyl CoA, EC 1.1.1, 1.3.99.3
   NAD+ + Decanoyl CoA ⇌ Trans-Dec-2-enoyl-CoA + H+ + NADH  (cytosol)
   Genes: WP_092528984.1 or WP_092531267.1

5. Acyl CoA dehydrogenase  dodecanoyl CoA
   NAD+ + Dodecanoyl CoA n C120CoA ⇌ H+ + NADH + Trans Dodec 2 enoyl CoA  (cytosol)
   Genes: WP_092528984.1 or WP_092531267.1

Genes: WP_092529184.1, WP_092528984.1, WP_092529424.1, WP_092531267.1

Subsystem: Lipids